Organism: Caenorhabditis brenneri. Proteins placed by automatic annotation (unreviewed entries).

Sub-pathway: 5-amino-1-(5-phospho-D-ribosyl)imidazole from N(2)-formyl-N(1)-(5-phospho-D-ribosyl)glycinamide
Step 1 of 2: phosphoribosylformylglycinamidine synthase (EC 6.3.5.3). Genes: CAEBREN_08286 (G0MEB9)
  N(2)-formyl-N(1)-(5-phospho-beta-D-ribosyl)glycinamide + L-glutamine + ATP + H2O = 2-formamido-N(1)-(5-O-phospho-beta-D-ribosyl)acetamidine + L-glutamate + ADP + phosphate + H(+) [RHEA:17129]
Step 2 of 2: phosphoribosylformylglycinamidine cyclo-ligase (EC 6.3.3.1); phosphoribosylamine--glycine ligase (EC 6.3.4.13); phosphoribosylglycinamide formyltransferase 1 (EC 2.1.2.2). Genes: CAEBREN_09378 (G0MSJ4)
  2-formamido-N(1)-(5-O-phospho-beta-D-ribosyl)acetamidine + ATP = 5-amino-1-(5-phospho-beta-D-ribosyl)imidazole + ADP + phosphate + H(+) [RHEA:23032]
  5-phospho-beta-D-ribosylamine + glycine + ATP = N(1)-(5-phospho-beta-D-ribosyl)glycinamide + ADP + phosphate + H(+) [RHEA:17453]
  N(1)-(5-phospho-beta-D-ribosyl)glycinamide + (6R)-10-formyltetrahydrofolate = N(2)-formyl-N(1)-(5-phospho-beta-D-ribosyl)glycinamide + (6S)-5,6,7,8-tetrahydrofolate + H(+) [RHEA:15053]

Sub-pathway: IMP from 5-formamido-1-(5-phospho-D-ribosyl)imidazole-4-carboxamide
Step 1 of 1: IMP cyclohydrolase (EC 3.5.4.10); phosphoribosylaminoimidazolecarboxamide formyltransferase (EC 2.1.2.3). Genes: CAEBREN_25954 (G0NG65)
  IMP + H2O = 5-formamido-1-(5-phospho-D-ribosyl)imidazole-4-carboxamide [RHEA:18445]
  (6R)-10-formyltetrahydrofolate + 5-amino-1-(5-phospho-beta-D-ribosyl)imidazole-4-carboxamide = 5-formamido-1-(5-phospho-D-ribosyl)imidazole-4-carboxamide + (6S)-5,6,7,8-tetrahydrofolate [RHEA:22192]
  10-formyldihydrofolate + 5-amino-1-(5-phospho-beta-D-ribosyl)imidazole-4-carboxamide = 5-formamido-1-(5-phospho-D-ribosyl)imidazole-4-carboxamide + 7,8-dihydrofolate [RHEA:59144]

Not placed at a step:
Other members. Genes: CAEBREN_32162 (G0MNA5)

Pathway: IMP biosynthesis via de novo pathway (purine metabolism) in Caenorhabditis brenneri.
